Organism: Medicago truncatula
Source: MapMan bin assignment (PLAZA 5.0)

Genes assigned to this bin (3):
- Medtr3g065250
- Medtr6g071070
- Medtr5g077950

MapMan bin: Nutrient uptake > nitrogen assimilation > ammonium assimilation > glutamine synthetase activities > cytosolic glutamine synthetase (GLN1)
Identifier: 25.1.4.1.1
Parent bin: Nutrient uptake > nitrogen assimilation > ammonium assimilation > glutamine synthetase activities
